Organism: Aegilops tauschii

Inferred computationally, by protein orthology, from the curated rice pathway; names of forms and residue numbers follow that pathway's proteins.

Steps:

Step 1. thiosulfate+hydrogen cyanide->sulfite+thiocyanate
Reaction: HCN + thiosulfate -> H2SO3 + thiocyanate
Takes place in: cytosol
Catalysed by: LOC109776074, thiosulfate-cyanide sulfurtransferase activity (EC 2.8.1.1)
Where:
  HCN = hydrogen cyanide
  H2SO3 = sulfurous acid

Members (1): LOC109776074

These steps make up the pathway: Thiosulfate disproportionation III (rhodanese)
Plant Reactome R-ATA-1119581; GO: sulfur compound metabolic process (GO:0006790)

Part of: Inorganic nutrients metabolism